D-Glutamine and D-glutamate metabolism in [Leptolyngbya] sp. PCC 7376
Subsystem of KBase model GCF_000316605.1, a genome-scale metabolic model of [Leptolyngbya] sp. PCC 7376. It holds 3 reactions and 3 genes.
The model file names no subsystems; reactions are grouped by the subsystem or pathway that their identifiers have in BiGG, VMH, KEGG or MetaCyc, so a group may be only a fragment of its pathway.

1. UDP-N-acetylmuramate:L-alanine ligase (ADP-forming) (rxn02286_c0), EC 6.3.2.8
   ATP + L-Alanine + UDP-MurNAc → ADP + Phosphate + H+ + UDP-N-acetylmuramoyl-L-alanine  (cytosol)
   Genes: LEPTO7376_RS00665

2. UDP-N-acetylmuramoyl-L-alanine:D-glutamate ligase(ADP-forming) (rxn02008_c0), EC 6.3.2.9
   ATP + D-Glutamate + UDP-N-acetylmuramoyl-L-alanine → ADP + Phosphate + H+ + UDP-N-acetylmuramoyl-L-alanyl-D-glutamate  (cytosol)
   Genes: LEPTO7376_RS06965

3. glutamate racemase (rxn00193_c0), EC 5.1.1.3
   L-Glutamate ⇌ D-Glutamate  (cytosol)
   Genes: LEPTO7376_RS08330